A KEGG organism pathway
Organism: Aminipila terrae (Prokaryotes > Bacteria > Clostridia > Aminipila)
The steps and any description are KEGG's general ones. This genome's genes are matched to them by orthology.

[Reactions]
L-Leucine <=> 4-Methyl-2-oxopentanoate. L-Leucine + 2-Oxoglutarate <=> 4-Methyl-2-oxopentanoate + L-Glutamate (R01090, EC 2.6.1.42). Catalysed by branched-chain amino acid aminotransferase: Ami3637_12740.
Enzyme N6-(dihydrolipoyl)lysine => Enzyme N6-(lipoyl)lysine. Enzyme N6-(dihydrolipoyl)lysine + NAD+ <=> Enzyme N6-(lipoyl)lysine + NADH + H+ (R07618, EC 1.8.1.4). Catalysed by dihydrolipoyl dehydrogenase: lpdA (Ami3637_00280).
(S)-2-Methylbutanoyl-CoA => 2-Methylbut-2-enoyl-CoA. (S)-2-Methylbutanoyl-CoA + Acceptor <=> 2-Methylbut-2-enoyl-CoA + Reduced acceptor (R03172, EC 1.3.8.1). Catalysed by butyryl-CoA dehydrogenase: Ami3637_13955.
Acetyl-CoA <=> Acetoacetyl-CoA. 2 Acetyl-CoA <=> CoA + Acetoacetyl-CoA (R00238, EC 2.3.1.9). Catalysed by acetyl-CoA C-acetyltransferase: Ami3637_08500.
2-Methylpropanoyl-CoA => 2-Methylprop-2-enoyl-CoA. 2-Methylpropanoyl-CoA + Acceptor <=> 2-Methylprop-2-enoyl-CoA + Reduced acceptor (R02661, EC 1.3.8.1). Catalysed by butyryl-CoA dehydrogenase: Ami3637_13955.
L-Valine <=> 3-Methyl-2-oxobutanoic acid. L-Valine + 2-Oxoglutarate <=> 3-Methyl-2-oxobutanoic acid + L-Glutamate (R01214, EC 2.6.1.42). Catalysed by branched-chain amino acid aminotransferase: Ami3637_12740.
L-Isoleucine <=> (S)-3-Methyl-2-oxopentanoic acid. L-Isoleucine + 2-Oxoglutarate <=> (S)-3-Methyl-2-oxopentanoic acid + L-Glutamate (R02199, EC 2.6.1.42). Catalysed by branched-chain amino acid aminotransferase: Ami3637_12740.

Name of this pathway: Valine, leucine and isoleucine degradation - Aminipila terrae
KEGG pathway amic00280
Class: Metabolism > Amino acid metabolism
